One subsystem of EMBL GEMs Thermorudis peleae KI4, a genome-scale metabolic model of Thermorudis peleae KI4: 12 reactions and 1 gene.
The model file names no subsystems; reactions are grouped by the subsystem or pathway that their identifiers have in BiGG, VMH, KEGG or MetaCyc, so a group may be only a fragment of its pathway.

1. Ketogluconate transport via diffusion  extracellular to periplasm
   2-Dehydro-D-gluconate [extracellular space] ⇌ 2-Dehydro-D-gluconate [periplasm]

2. 3,4DHBZt2
   3,4-Dihydroxybenzoate [extracellular space] ⇌ 3,4-Dihydroxybenzoate [periplasm]

3. 4-hydroxybenzaldehyde transport via diffusion (extracellular to periplasm)
   4-Hydroxybenzaldehyde [extracellular space] ⇌ 4-Hydroxybenzaldehyde [periplasm]
   Genes: WP_051913855.1

4. 4-Hydroxybenzoate transport (extracellular)
   4-Hydroxybenzoate [extracellular space] ⇌ 4-Hydroxybenzoate [periplasm]
   Genes: WP_051913855.1

5. Butanol transport via diffusion (extracellular to periplasm)
   Butanol [extracellular space] ⇌ Butanol [periplasm]
   Genes: WP_051913855.1

6. Benzoate transport via diffusion (extracellular to periplasm)
   Benzoate [extracellular space] ⇌ Benzoate [periplasm]
   Genes: WP_051913855.1

7. Catechol transport via diffusion  extracellular to periplasm
   Catechol [extracellular space] ⇌ Catechol [periplasm]

8. Fe-enterobactin transport via ton system (extracellular)
   Fe-enterobactin [extracellular space] + H+ [periplasm] → H+ [cytosol] + Fe-enterobactin [periplasm]

9. Guanine transport via diffusion (extracellular to periplasm)
   Guanine [extracellular space] ⇌ Guanine [periplasm]
   Genes: WP_051913855.1

10. 4-hydroxyphenylacetate transport via diffusion (extracellular to periplasm)
   4-Hydroxyphenylacetate [extracellular space] ⇌ 4-Hydroxyphenylacetate [periplasm]

11. Oxalate:Formate antiporter (extracellular to periplasm)
   Oxalate [extracellular space] ⇌ Oxalate [periplasm]
   Genes: WP_051913855.1

12. Toluene  outer membrane porin transport
   Toluene [extracellular space] ⇌ Toluene [periplasm]
   Genes: WP_051913855.1

Subsystem: Transport, Outer Membrane